Aromatic Compounds Degradation, Toluene Pathway in Salinicoccus albus DSM 19776 YIM Y21
Subsystem of EMBL GEMs Salinicoccus albus DSM 19776 YIM Y21, a genome-scale metabolic model of Salinicoccus albus DSM 19776 YIM Y21. It holds 4 reactions and 4 genes.
The model file names no subsystems; reactions are grouped by the subsystem or pathway that their identifiers have in BiGG, VMH, KEGG or MetaCyc, so a group may be only a fragment of its pathway.

- O2 + Catechol -> 2-Hydroxymuconate semialdehyde in the cytosol. Catechol 2 3 dioxygenase (EC 1.13.11.2), encoded by WP_020006753.1.
- H2O + NAD+ + 2-Hydroxymuconate semialdehyde -> 3 H+ + NADH + 2-Hydroxymuconate in the cytosol. 2 Hydroxymuconate semialdehyde (EC 1.2.1.85), encoded by WP_020006744.1.
- 2-Hydroxymuconate <-> 4-oxalocrotonate in the cytosol. 4 oxalocrotonate tautomerase (EC 5.3.2.6), encoded by WP_020006747.1.
- H+ + 4-oxalocrotonate -> CO2 + 2-Oxopent-4-enoate in the cytosol. 4 oxalocrotonate decarboxylase, encoded by WP_083931351.1.

Genes: WP_083931351.1, WP_020006747.1, WP_020006753.1, WP_020006744.1